# Carbohydrate metabolism > sucrose metabolism > biosynthesis

Organism: Citrus clementina
Source: MapMan bin assignment (PLAZA 5.0)

Carbohydrate metabolism > sucrose metabolism > biosynthesis > cytosolic triose-phosphate isomerase (2):
LOC18033924, LOC18044197

Carbohydrate metabolism > sucrose metabolism > biosynthesis > cytosolic fructose-bisphosphate aldolase (2):
LOC18040008, LOC18054367

Carbohydrate metabolism > sucrose metabolism > biosynthesis > cytosolic fructose-1,6-bisphosphatase (1):
LOC18040806

Carbohydrate metabolism > sucrose metabolism > biosynthesis > cytosolic phosphoglucose isomerase (1):
LOC18041337

Carbohydrate metabolism > sucrose metabolism > biosynthesis > cytosolic phosphoglucomutase (1):
LOC18052689

Carbohydrate metabolism > sucrose metabolism > biosynthesis > cytosolic UDP-glucose pyrophosphorylase (2):
LOC18050221 LOC18039774

Carbohydrate metabolism > sucrose metabolism > biosynthesis > sucrose-phosphate synthase (4):
LOC18032032, LOC18049259, LOC18054473, LOC18055832

Carbohydrate metabolism > sucrose metabolism > biosynthesis > sucrose-phosphate phosphatase (2):
LOC18039936 Ciclev10015425m.g

Identifier: 3.1.2
Parent bin: Carbohydrate metabolism > sucrose metabolism
Child terms with annotated genes: Carbohydrate metabolism > sucrose metabolism > biosynthesis > cytosolic triose-phosphate isomerase (2); Carbohydrate metabolism > sucrose metabolism > biosynthesis > cytosolic fructose-bisphosphate aldolase (2); Carbohydrate metabolism > sucrose metabolism > biosynthesis > cytosolic fructose-1,6-bisphosphatase (1); Carbohydrate metabolism > sucrose metabolism > biosynthesis > cytosolic phosphoglucose isomerase (1); Carbohydrate metabolism > sucrose metabolism > biosynthesis > cytosolic phosphoglucomutase (1); Carbohydrate metabolism > sucrose metabolism > biosynthesis > cytosolic UDP-glucose pyrophosphorylase (2); Carbohydrate metabolism > sucrose metabolism > biosynthesis > sucrose-phosphate synthase (4); Carbohydrate metabolism > sucrose metabolism > biosynthesis > sucrose-phosphate phosphatase (2)
